One subsystem of Path2Models BMID000000141976, a genome-scale metabolic model of Streptomyces flavogriseus (strain ATCC 33331 / DSM 40990 / IAF-45CD): 2 reactions and 6 genes.
The model assigns no subsystems; reactions are grouped by the KEGG pathway of their KEGG reaction, so a group may be only a fragment of its pathway. Arrows are two-way because the pipeline did not curate directions.

reaction | equation | compartment | EC | gene rule | PMID
Penicillin amidohydrolase | H2O + penicillin ⇌ 6-aminopenicillanic acid zwitterion + fatty acid anion | intracellular | 3.5.1.11 | Sfla_3701 | -
Cephalosporin-C acetylhdrolase | H(+) + deacetylcephalosporin C(1-) + acetate ⇌ cephalosporin C(1-) + H2O | intracellular | 3.1.1.41 | Sfla_0280 or Sfla_1119 or Sfla_1330 or MetaCyc_GI5Y_281_MONOMER or MetaCyc_GI5Y_1124_MONOMER | -

Genes: Sfla_3701, Sfla_0280, Sfla_1119, Sfla_1330, MetaCyc_GI5Y_281_MONOMER, MetaCyc_GI5Y_1124_MONOMER

Subsystem: Penicillin and cephalosporin biosynthesis